Organism: Catenovulum maritimum. Proteins placed by automatic annotation (unreviewed entries).

Sub-pathway: L-homoserine from L-aspartate
Step 1 of 3: aspartate kinase (EC 2.7.2.4). Genes: XM47_06800 (A0A0J8JMQ6)
  L-aspartate + ATP = 4-phospho-L-aspartate + ADP [RHEA:23776]
Step 1 of 3: aspartate kinase (EC 2.7.2.4); homoserine dehydrogenase (EC 1.1.1.3). Genes: thrA (XM47_00570, A0A0J8H0W9)
  L-aspartate + ATP = 4-phospho-L-aspartate + ADP [RHEA:23776]
  L-homoserine + NAD(+) = L-aspartate 4-semialdehyde + NADH + H(+) [RHEA:15757]
  L-homoserine + NADP(+) = L-aspartate 4-semialdehyde + NADPH + H(+) [RHEA:15761]
Step 2 of 3: aspartate-semialdehyde dehydrogenase (EC 1.2.1.11). Genes: asd (XM47_09275, A0A0J8GW67)
  L-aspartate 4-semialdehyde + phosphate + NADP(+) = 4-phospho-L-aspartate + NADPH + H(+) [RHEA:24284]

Sub-pathway: L-methionine from L-homocysteine (MetH route)
Step 1 of 1: methionine synthase (EC 2.1.1.13). Genes: XM47_01620 (A0A0J8H032)
  (6S)-5-methyl-5,6,7,8-tetrahydrofolate + L-homocysteine = (6S)-5,6,7,8-tetrahydrofolate + L-methionine [RHEA:11172]

Sub-pathway: O-succinyl-L-homoserine from L-homoserine
Step 1 of 1: homoserine O-succinyltransferase (EC 2.3.1.46). Genes: metAS (XM47_01615, A0A0J8H1D8)
  L-homoserine + succinyl-CoA = O-succinyl-L-homoserine + CoA [RHEA:22008]

Pathway: L-methionine biosynthesis via de novo pathway (amino-acid biosynthesis) in Catenovulum maritimum.
